Pyridoxine 5'-phosphate biosynthesis in Alcanivorax sediminis

Class: Cofactor biosynthesis. Proteins placed by automatic annotation (unreviewed entries).

Sub-pathway: pyridoxine 5'-phosphate from D-erythrose 4-phosphate
Step 2 of 5: 4-phosphoerythronate dehydrogenase (EC 1.1.1.290). Genes: pdxB (GFN93_11285, A0A6N7LXJ6)
  4-phospho-D-erythronate + NAD(+) = (R)-3-hydroxy-2-oxo-4-phosphooxybutanoate + NADH + H(+) [RHEA:18829]
Step 3 of 5: phosphoserine transaminase (EC 2.6.1.52). Genes: serC (GFN93_09335, A0A6N7LYX1)
  O-phospho-L-serine + 2-oxoglutarate = 3-phosphooxypyruvate + L-glutamate [RHEA:14329]
  4-(phosphooxy)-L-threonine + 2-oxoglutarate = (R)-3-hydroxy-2-oxo-4-phosphooxybutanoate + L-glutamate [RHEA:16573]
Step 4 of 5: 4-hydroxythreonine-4-phosphate dehydrogenase (EC 1.1.1.262). Genes: pdxA (GFN93_07190, A0A6N7LY70)
  4-(phosphooxy)-L-threonine + NAD(+) = 3-amino-2-oxopropyl phosphate + CO2 + NADH [RHEA:32275]
Step 5 of 5: pyridoxine 5'-phosphate synthase (EC 2.6.99.2). Genes: pdxJ (GFN93_13720, A0A6N7LV08)
  3-amino-2-oxopropyl phosphate + 1-deoxy-D-xylulose 5-phosphate = pyridoxine 5'-phosphate + phosphate + 2 H2O + H(+) [RHEA:15265]
